A KEGG organism pathway
Organism: Pseudoduganella flava (Prokaryotes > Bacteria > Betaproteobacteria > Pseudoduganella)
The steps and any description are KEGG's general ones. This genome's genes are matched to them by orthology.

Interactions and regulation (reference wiring, genes placed by orthology):
- Key: -> activation, -| inhibition, => induced expression, =| repressed expression, --- binding, -+- dissociation, ..> indirect effect, -/- lost interaction, ... state change.
- cheA/GO485_08630 [cheA]/GO485_09135 [cheA] -> cheY group (cheY, GO485_06485 [cheY], GO485_09145 [cheY], GO485_13710 [cheY], GO485_23715 [cheY]); cheB/GO485_14615 [cheB]; GO485_05305 [cheV] (phosphorylation)
- cheB/GO485_14615 [cheB] -> GO485_02060 [mcp] group (GO485_02060 [mcp], GO485_03935 [mcp], GO485_04535 [mcp], GO485_05055 [mcp], GO485_06470 [mcp], GO485_07500 [mcp], GO485_09125 [mcp], GO485_09130 [mcp], GO485_09150 [mcp], GO485_10140 [mcp], GO485_10465 [mcp], GO485_10725 [mcp], GO485_14605 [mcp], GO485_14820 [mcp], GO485_16055 [mcp], GO485_18700 [mcp], GO485_20230 [mcp], GO485_20905 [mcp], GO485_22240 [mcp], GO485_22560 [mcp], GO485_22890 [mcp], GO485_26335 [mcp], GO485_27075 [mcp], GO485_27630 [mcp], GO485_28325 [mcp], GO485_28715 [mcp], GO485_29765 [mcp], GO485_07260 [tsr], GO485_24580 [tsr]); GO485_15585 [aer] (demethylation, inhibition)
- GO485_15585 [aer] -> the complex of GO485_06475 [cheW] group (GO485_06475 [cheW], GO485_06800 [cheW], GO485_09120 [cheW], GO485_17815 [cheW], GO485_28320 [cheW], GO485_29770 [cheW]) + cheA/GO485_08630 [cheA]/GO485_09135 [cheA]
- GO485_02060 [mcp] group -> the complex of GO485_06475 [cheW] group + cheA/GO485_08630 [cheA]/GO485_09135 [cheA]
- cheY group ..> the complex of fliN/GO485_04740 [fliN] + fliM/GO485_04745 [fliM] + fliG
- cheY group -+- GO485_09095 [cheC]
- GO485_09095 [cheC] --- cheD/GO485_01160 [cheD]
- cheD/GO485_01160 [cheD] -> GO485_02060 [mcp] group; GO485_15585 [aer]
- the complex of fliN/GO485_04740 [fliN] + fliM/GO485_04745 [fliM] + fliG ..> the complex of motA/GO485_09560 [motA] + motB/motD/GO485_04815 [motB]
- GO485_05050 [cheR] group (GO485_05050 [cheR], GO485_06465 [cheR], GO485_09115 [cheR], GO485_14620 [cheR]) -> GO485_02060 [mcp] group; GO485_15585 [aer] (methylation, inhibition)
- cheZ/GO485_08635 [cheZ] -| cheY group (dephosphorylation)
- fliN/GO485_04740 [fliN] -| cheY group (dephosphorylation)
- D-Ribose -> GO485_02985 [rbsB]
- Serine -> GO485_07260 [tsr]/GO485_24580 [tsr]
- GO485_07260 [tsr]/GO485_24580 [tsr] -> the complex of GO485_06475 [cheW] group + cheA/GO485_08630 [cheA]/GO485_09135 [cheA]

Genes:
- GO485_02060: HAMP domain-containing protein [K03406]
- GO485_03935: HAMP domain-containing protein [K03406]
- GO485_04535: HAMP domain-containing protein [K03406]
- GO485_05055: HAMP domain-containing protein [K03406]
- GO485_06470: HAMP domain-containing protein [K03406]
- GO485_07500: HAMP domain-containing protein [K03406]
- GO485_09125: methyl-accepting chemotaxis protein [K03406]
- GO485_09130: HAMP domain-containing protein [K03406]
- GO485_09150: chemotaxis protein [K03406]
- GO485_10140: methyl-accepting chemotaxis protein [K03406]
- GO485_10465: methyl-accepting chemotaxis protein [K03406]
- GO485_10725: chemotaxis protein [K03406]
- GO485_14605: HAMP domain-containing protein [K03406]
- GO485_14820: HAMP domain-containing protein [K03406]
- GO485_16055: methyl-accepting chemotaxis protein [K03406]
- GO485_18700: HAMP domain-containing protein [K03406]
- GO485_20230: HAMP domain-containing protein [K03406]
- GO485_20905: methyl-accepting chemotaxis protein [K03406]
- GO485_22240: methyl-accepting chemotaxis protein [K03406]
- GO485_22560: HAMP domain-containing protein [K03406]
- GO485_22890: HAMP domain-containing protein [K03406]
- GO485_26335: methyl-accepting chemotaxis protein [K03406]
- GO485_27075: HAMP domain-containing protein [K03406]
- GO485_27630: HAMP domain-containing protein [K03406]
- GO485_28325: HAMP domain-containing protein [K03406]
- GO485_28715: HAMP domain-containing protein [K03406]
- GO485_29765: PAS domain S-box protein [K03406]
- GO485_07260: HAMP domain-containing protein [K05874]
- GO485_24580: HAMP domain-containing protein [K05874]
- GO485_15585: PAS domain S-box protein [K03776]
- GO485_02985: substrate-binding domain-containing protein [K10439]
- cheA (GO485_06480): chemotaxis protein CheA [K03407; EC 2.7.13.3]
- GO485_08630: chemotaxis protein CheA [K03407; EC 2.7.13.3]
- GO485_09135: chemotaxis protein CheA [K03407; EC 2.7.13.3]
- GO485_06475: chemotaxis protein CheW [K03408]
- GO485_06800: chemotaxis protein CheW [K03408]
- GO485_09120: chemotaxis protein CheW [K03408]
- GO485_17815: chemotaxis protein CheW [K03408]
- GO485_28320: chemotaxis protein CheW [K03408]
- GO485_29770: hypothetical protein [K03408]
- cheY (GO485_06450): chemotaxis protein CheY [K03413]
- GO485_06485: response regulator [K03413]
- GO485_09145: response regulator [K03413]
- GO485_13710: response regulator [K03413]
- GO485_23715: response regulator [K03413]
- GO485_09095: chemotaxis protein CheC [K03410]
- cheZ (GO485_06445): protein phosphatase CheZ [K03414]
- GO485_08635: protein phosphatase CheZ [K03414]
- cheB (GO485_06455): chemotaxis-specific protein-glutamate methyltransferase CheB [K03412; EC 3.1.1.61, 3.5.1.44]
- cheB (GO485_09110): chemotaxis-specific protein-glutamate methyltransferase CheB [K03412; EC 3.1.1.61, 3.5.1.44]
- GO485_14615: chemotaxis protein CheB [K03412; EC 3.1.1.61, 3.5.1.44]
- GO485_05305: response regulator [K03415]
- GO485_01160: hypothetical protein [K03411; EC 3.5.1.44]
- cheD (GO485_06460): chemoreceptor glutamine deamidase CheD [K03411; EC 3.5.1.44]
- GO485_05050: chemotaxis protein [K00575; EC 2.1.1.80]
- GO485_06465: chemotaxis protein CheR [K00575; EC 2.1.1.80]
- GO485_09115: SAM-dependent methyltransferase [K00575; EC 2.1.1.80]
- GO485_14620: protein-glutamate O-methyltransferase CheR [K00575; EC 2.1.1.80]
- fliG (GO485_04760): flagellar motor switch protein FliG [K02410]
- fliG (GO485_09410): flagellar motor switch protein FliG [K02410]
- GO485_04745: hypothetical protein [K02416]
- fliM (GO485_09440): flagellar motor switch protein FliM [K02416]
- GO485_04740: flagellar motor switch protein FliN [K02417]
- fliN (GO485_09445): flagellar motor switch protein FliN [K02417]
- motA (GO485_04810): flagellar motor stator protein MotA [K02556]
- motA (GO485_06500): flagellar motor stator protein MotA [K02556]
- motA (GO485_06745): flagellar motor stator protein MotA [K02556]
- GO485_09560: flagellar motor protein [K02556]
- GO485_04815: OmpA family protein [K02557]
- motB (GO485_06495): flagellar motor protein MotB [K02557]
- motD (GO485_09555): flagellar motor protein MotD [K02557]

Name of this pathway: Bacterial chemotaxis - Pseudoduganella flava
KEGG pathway mfla02030
Class: Cellular Processes > Cell motility

Chemotaxis is the process by which cells sense chemical gradients in their environment and then move towards more favorable conditions. In chemotaxis, events at the receptors control autophosphorylation of the CheA histidine kinase, and the phosphohistidine is the substrate for the response regulator CheY, which catalyzes the transfer of the phosphoryl group to a conserved aspartate. The resulting CheY-P can interact with the switch mechanism in the motor. This interaction causes a change in behavior, such as in direction or speed of rotation of flagella.
